Organism: Halovibrio variabilis. Proteins placed by automatic annotation (unreviewed entries).

Other members. Genes: acpP1 (HVA01_11510, A0A511ULL2)

Pathway: KDO(2)-lipid A biosynthesis (glycolipid biosynthesis) in Halovibrio variabilis.
